Synthesis of PIPs at the late endosome membrane

Organism: Danio rerio
Source: Reactome R-DRE-1660517; GO: phosphatidylinositol biosynthetic process (GO:0006661)

Inferred computationally, by protein orthology, from the curated human pathway; names of forms and residue numbers follow that pathway's proteins.

PMID: 17651088, 18950639, 18524850, 10805725, 17556371, 11733541

Part of: PI Metabolism

Steps, following the curated links (steps without a link are placed after those that make their inputs):

1. PI is phosphorylated to PI3P by PIK3C2A/3 at the late endosome membrane
Reaction: PI [late endosome membrane] + ATP [cytosol] => PI3P [late endosome membrane] + ADP [cytosol]
Catalysed by: PIK3C2A:Ca2+/Mg2+ [cytosol], 1-phosphatidylinositol-3-kinase activity (EC 2.7.1.137)
Where:
  PI = 1-phosphatidyl-1D-myo-inositol(1-)
  PI3P = 1-phosphatidyl-1D-myo-inositol 3-phosphate(3-)
  PIK3C2A:Ca2+/Mg2+ = complex of PIK3C2A, Ca2+/Mg2+
  Ca2+/Mg2+ = any of Ca2+, Mg2+
PMID: 17651088, 8999962, 10766823, 10805725, 7628435
Followed by: step 2

2. PI3P is dephosphorylated to PI by MTM proteins at the late endosome membrane
Reaction: PI3P [late endosome membrane] + H2O [cytosol] => Pi [cytosol] + PI [late endosome membrane]
Catalysed by: MTM(3) [cytosol], phosphatidylinositol-3-phosphate phosphatase activity (EC 3.1.3.64)
Where:
  MTM(3) = any of MTM1, MTMR2, MTMR7 (mtmr7a)
PMID: 17651088, 16787938, 12890864, 18524850, 14722070, 14660569, 11733541
Followed by: step 1

3. PI(3,5)P2 is dephosphorylated to PI5P by MTM proteins at the late endosome membrane
Reaction: PI(3,5)P2 [late endosome membrane] + H2O [cytosol] => Pi [cytosol] + PI5P [late endosome membrane]
Catalysed by: MTM(3) [cytosol], phosphatidylinositol-3,5-bisphosphate 3-phosphatase activity (EC 3.1.3.95)
Where:
  PI(3,5)P2 = 1-phosphatidyl-1D-myo-inositol 3,5-bisphosphate(5-)
  PI5P = 1-phosphatidyl-1D-myo-inositol 5-phosphate(3-)
PMID: 17651088, 16787938, 12890864, 18524850, 14722070, 14660569

Genes (4): A0A2R8QSP1, mtm1, mtmr2, mtmr7a